Phosphatidylglycerol biosynthesis in Pseudohongiella acticola

Class: Phospholipid metabolism. Proteins placed by automatic annotation (unreviewed entries).

Sub-pathway: phosphatidylglycerol from CDP-diacylglycerol
Step 2 of 2: phosphatidylglycerophosphatase (EC 3.1.3.27). Genes: PHACT_05595 (A0A1E8CK73)
  a 1,2-diacyl-sn-glycero-3-phospho-(1'-sn-glycero-3'-phosphate) + H2O = a 1,2-diacyl-sn-glycero-3-phospho-(1'-sn-glycerol) + phosphate [RHEA:33751]
